Fatty acid beta-oxidation in Flavobacterium limicola

Class: Lipid metabolism. Proteins placed by automatic annotation (unreviewed entries).

Member: 3-hydroxyacyl-CoA dehydrogenase (EC 1.1.1.35). Genes: BC952_2186 (A0A495RY78)
  a (3S)-3-hydroxyacyl-CoA + NAD(+) = a 3-oxoacyl-CoA + NADH + H(+) [RHEA:22432]
